# 5 > 2 > 1 > 2 > 1

Organism: Solanum tuberosum
Source: MapMan bin assignment (Mercator4 v7, UniTato)

Genes assigned to this bin (2):
- Soltu.DM.01G026510
- Soltu.DM.04G011460

Identifier: 5.2.1.2.1
Parent bin: Lipid metabolism > glycerolipid metabolism > phosphatidate homeostasis > endoplasmic reticulum phosphatidate biosynthesis
